PCDHGB7
Organism: Macaca mulatta

Receptors in cell-cell communication lists:
1. PCDHGB7: listed by ConnectomeDB2025; inferred from the human pair; PMID 25171406